# Prion disease - Pteropus alecto (black flying fox)
KEGG pathway pale05020
Organism: Pteropus alecto (black flying fox) (Eukaryotes > Animals > Mammals > Chiroptera)
Derived from the reference map by orthology, which does not show that the pathway is active here.
Class: Human Diseases > Neurodegenerative disease

Interactions and regulation (reference wiring, genes placed by orthology)
  Key: -> activation, -| inhibition, => induced expression, =| repressed expression, --- binding, -+- dissociation, ..> indirect effect, -/- lost interaction, ... state change.
  PRNP ... PRNP
  PRNP --- NCAM1/NCAM2; LAMC1
  PRNP -> STIP1; FYN
  PRNP -> SOD1/102890221 [SOD1]/112474578 [SOD1] (indirect effect)
  PRNP -| BAX (indirect effect)
  STIP1 -> 3',5'-Cyclic AMP
  3',5'-Cyclic AMP -> PRKACB/PRKACA
  PRNP --- HSPA5
  Calcium cation -> PPP3CA group (PPP3CA, PPP3CB, PPP3CC, PPP3R1, PPP3R2)
  PPP3CA group -> BAD (dephosphorylation)
  PRNP -| HSPA5
  PRNP -> RYR1/RYR2/RYR3; ITPR1/ITPR2/ITPR3 (indirect effect)
  HSPA5 -| EIF2AK3
  EIF2AK3 -> EIF2S1
  EIF2S1 -> ATF4
  ATF4 => DDIT3
  102894880 [CASP12] -> CASP3
  PRNP -| CACNA1B group (CACNA1B, CACNA1C, CACNA1D, CACNA1F, CACNA1S)
  PRNP -| the complex of PSMA6 group (PSMA6, PSMA2, PSMA4, PSMA7, PSMA8, PSMA5, PSMA1, PSMA3, PSMB6, PSMB7, PSMB3, PSMB2, PSMB5, PSMB1, PSMB4, 102897696 [PSMA4]) + PSMC2 group (PSMC2, PSMC1, PSMC4, PSMC6, PSMC3, PSMC5, PSMD2, PSMD1, PSMD3, PSMD9, PSMD12, PSMD11, PSMD6, PSMD7, PSMD13, PSMD4, PSMD14, PSMD8, ADRM1, SEM1)
  APAF1 -> CASP9
  CASP9 -> CASP3
  102879159 [CYC]/102893036 [CYC] -> CASP9
  PRNP ... PRNP
  PRNP ... PRNP
  PRNP -> NOTCH1 (indirect effect)
  PRNP -> CAV1/CAV2/CAV3
  CAV1/CAV2/CAV3 -> FYN
  FYN -> PIK3CB group (PIK3CB, PIK3CA, PIK3CD, PIK3R1, PIK3R2, 102891637 [PIK3R1_2_3])
  PIK3CB group -> PRKCD
  PRKCD -> the complex of CYBB + 102885155 [CYBA] + NCF1 + NCF2 + RAC1/RAC2 + NCF4
  the complex of CYBB + 102885155 [CYBA] + NCF1 + NCF2 + RAC1/RAC2 + NCF4 -> MAPK3/MAPK1
  the complex of CYBB + 102885155 [CYBA] + NCF1 + NCF2 + RAC1/RAC2 + NCF4 -> Hydrogen peroxide/Superoxide
  MAPK3/MAPK1 -> CREB1 group (CREB1, ATF2, ATF4, CREB3L4, CREB3L3, CREB3L2, CREB3, CREB3L1, CREB5, ATF6B)
  CREB1 group => EGR1
  EGR1 => CCL5
  PRNP -> GSK3B; CSNK2A1/CSNK2A2/CSNK2B
  CSNK2A1/CSNK2A2/CSNK2B -| KIF5A group (KIF5A, KIF5C, KIF5B, KLC2, KLC1, KLC3, KLC4) (phosphorylation)
  GSK3B -| KIF5A group (phosphorylation)

Genes
  SDHA (102897292): succinate dehydrogenase [ubiquinone] flavoprotein subunit, mitochondrial [K00234; EC 1.3.5.1]
  SDHB (102894659): succinate dehydrogenase [ubiquinone] iron-sulfur subunit, mitochondrial [K00235; EC 1.3.5.1]
  SDHC (102894125): succinate dehydrogenase cytochrome b560 subunit, mitochondrial [K00236]
  SDHD (102885251): succinate dehydrogenase [ubiquinone] cytochrome b small subunit, mitochondrial isoform X1 [K00237]
  102877816: cytochrome b-c1 complex subunit Rieske, mitochondrial [K00411; EC 7.1.1.8]
  CYTB (17963510): cytochrome b [K00412]
  102887252: cytochrome c1, heme protein, mitochondrial [K00413]
  102884061: cytochrome b-c1 complex subunit 1, mitochondrial isoform X3 [K00414]
  102897924: cytochrome b-c1 complex subunit 2, mitochondrial [K00415]
  102893027: cytochrome b-c1 complex subunit 6, mitochondrial isoform X1 [K00416]
  102879428: cytochrome b-c1 complex subunit 7 [K00417]
  102888777: cytochrome b-c1 complex subunit 8 [K00418]
  102887715: cytochrome b-c1 complex subunit 9 [K00419]
  102881751: cytochrome b-c1 complex subunit 10 [K00420]
  PIK3CB (102880320): phosphatidylinositol 4,5-bisphosphate 3-kinase catalytic subunit beta isoform [K00922; EC 2.7.1.153]
  PIK3CA (102889227): phosphatidylinositol 4,5-bisphosphate 3-kinase catalytic subunit alpha isoform [K00922; EC 2.7.1.153]
  PIK3CD (102889576): LOW QUALITY PROTEIN: phosphatidylinositol 4,5-bisphosphate 3-kinase catalytic subunit delta isoform [K00922; EC 2.7.1.153]
  APAF1 (102897687): apoptotic protease-activating factor 1 [K02084]
  ATP8 (17963496): ATP synthase F0 subunit 8 [K02125]
  ATP6 (17963497): ATP synthase F0 subunit 6 [K02126]
  ATP5PB (102878344): ATP synthase F(0) complex subunit B1, mitochondrial [K02127]
  ATP5MC1 (102879803): ATP synthase F(0) complex subunit C1, mitochondrial [K02128]
  ATP5MC3 (102889436): ATP synthase F(0) complex subunit C3, mitochondrial [K02128]
  ATP5MC2 (102891092): ATP synthase F(0) complex subunit C2, mitochondrial [K02128]
  ATP5PF (102878218): ATP synthase-coupling factor 6, mitochondrial [K02131]
  ATP5F1A (102897852): ATP synthase subunit alpha, mitochondrial [K02132]
  ATP5F1B (102882626): ATP synthase subunit beta, mitochondrial [K02133; EC 7.1.2.2]
  ATP5F1D (102891411): ATP synthase subunit delta, mitochondrial [K02134]
  ATP5F1E (107196387): ATP synthase subunit epsilon, mitochondrial [K02135]
  ATP5F1C (102893309): ATP synthase subunit gamma, mitochondrial [K02136]
  ATP5PO (102894182): ATP synthase subunit O, mitochondrial [K02137]
  ATP5PD (102881902): ATP synthase subunit d, mitochondrial [K02138]
  BAD (102877892): bcl2-associated agonist of cell death isoform X1 [K02158]
  BAX (102885135): apoptosis regulator BAX isoform X1 [K02159]
  CASP3 (102897289): caspase-3 [K02187; EC 3.4.22.56]
  COX1 (17963491): cytochrome c oxidase subunit I [K02256; EC 7.1.1.9]
  COX2 (17963494): cytochrome c oxidase subunit II [K02261]
  COX3 (17963498): cytochrome c oxidase subunit III [K02262]
  102880649: cytochrome c oxidase subunit 4 isoform 1, mitochondrial [K02263]
  102887450: cytochrome c oxidase subunit 4 isoform 2, mitochondrial [K02263]
  102889439: cytochrome c oxidase subunit 5A, mitochondrial [K02264]
  102884658: cytochrome c oxidase subunit 5B, mitochondrial [K02265]
  102883838: cytochrome c oxidase subunit 6A2, mitochondrial [K02266]
  102888565: cytochrome c oxidase subunit 6A1, mitochondrial [K02266]
  102877707: cytochrome c oxidase subunit 6B1 [K02267]
  102887595: cytochrome c oxidase subunit 6B2 [K02267]
  102895163: cytochrome c oxidase subunit 6C isoform X1 [K02268]
  107196357: cytochrome c oxidase subunit 6C [K02268]
  COX7A2L (102879574): cytochrome c oxidase subunit 7A-related protein, mitochondrial [K02270]
  102880131: cytochrome c oxidase subunit 7A1, mitochondrial [K02270]
  102881000: cytochrome c oxidase subunit 7A2, mitochondrial [K02270]
  102883692: cytochrome c oxidase subunit 7B2, mitochondrial [K02271]
  102883704: cytochrome c oxidase subunit 7B2, mitochondrial-like [K02271]
  102888814: cytochrome c oxidase subunit 7B, mitochondrial [K02271]
  102882810: cytochrome c oxidase subunit 7C, mitochondrial [K02272]
  102882053: cytochrome c oxidase subunit 8A, mitochondrial [K02273]
  NOTCH1 (102889752): neurogenic locus notch homolog protein 1 [K02599]
  PIK3R1 (102879163): phosphatidylinositol 3-kinase regulatory subunit alpha isoform X1 [K02649]
  PIK3R2 (102879453): phosphatidylinositol 3-kinase regulatory subunit beta [K02649]
  102891637: phosphoinositide-3-kinase regulatory subunit alpha/beta/delta [K02649]
  PSMA1 (102894037): proteasome subunit alpha type-1 [K02725; EC 3.4.25.1]
  PSMA2 (102879715): proteasome subunit alpha type-2 isoform X1 [K02726; EC 3.4.25.1]
  PSMA3 (102894267): proteasome subunit alpha type-3 [K02727; EC 3.4.25.1]
  PSMA4 (102878197): proteasome subunit alpha type-4 [K02728; EC 3.4.25.1]
  102897696: LOW QUALITY PROTEIN: proteasome subunit alpha type-4 [K02728; EC 3.4.25.1]
  PSMA5 (102891315): proteasome subunit alpha type-5 [K02729; EC 3.4.25.1]
  PSMA6 (102891292): proteasome subunit alpha type-6 [K02730; EC 3.4.25.1]
  PSMA7 (102885699): proteasome subunit alpha type-7 [K02731; EC 3.4.25.1]
  PSMA8 (102894592): proteasome subunit alpha-type 8 isoform X2 [K02731; EC 3.4.25.1]
  PSMB1 (102882977): proteasome subunit beta type-1 [K02732; EC 3.4.25.1]
  PSMB2 (102898389): proteasome subunit beta type-2 [K02734; EC 3.4.25.1]
  PSMB3 (102891499): proteasome subunit beta type-3 [K02735; EC 3.4.25.1]
  PSMB4 (102891793): proteasome subunit beta type-4 [K02736; EC 3.4.25.1]
  PSMB5 (102884326): proteasome subunit beta type-5 [K02737; EC 3.4.25.1]
  PSMB6 (102895036): proteasome subunit beta type-6 [K02738; EC 3.4.25.1]
  PSMB7 (102892199): proteasome subunit beta type-7 [K02739; EC 3.4.25.1]
  PSMD2 (102897894): 26S proteasome non-ATPase regulatory subunit 2 [K03028]
  PSMD4 (102889930): 26S proteasome non-ATPase regulatory subunit 4 isoform X3 [K03029]
  PSMD14 (102887112): 26S proteasome non-ATPase regulatory subunit 14 [K03030]
  PSMD8 (102886821): 26S proteasome non-ATPase regulatory subunit 8 isoform X2 [K03031]
  PSMD1 (102886967): 26S proteasome non-ATPase regulatory subunit 1 isoform X1 [K03032]
  PSMD3 (102882440): 26S proteasome non-ATPase regulatory subunit 3 [K03033]
  PSMD12 (102893083): 26S proteasome non-ATPase regulatory subunit 12 [K03035]
  PSMD11 (102884968): 26S proteasome non-ATPase regulatory subunit 11 [K03036]
  PSMD6 (102881301): 26S proteasome non-ATPase regulatory subunit 6 isoform X1 [K03037]
  PSMD7 (102890061): 26S proteasome non-ATPase regulatory subunit 7 [K03038]
  PSMD13 (102887518): 26S proteasome non-ATPase regulatory subunit 13 [K03039]
  PSMC2 (102889962): 26S proteasome regulatory subunit 7 [K03061]
  PSMC1 (102885558): 26S proteasome regulatory subunit 4 [K03062]
  PSMC4 (102897803): 26S proteasome regulatory subunit 6B [K03063]
  PSMC6 (102883850): 26S proteasome regulatory subunit 10B [K03064]
  PSMC3 (102881183): 26S proteasome regulatory subunit 6A [K03065]
  PSMC5 (102898429): 26S proteasome regulatory subunit 8 [K03066]
  GSK3B (102882441): glycogen synthase kinase-3 beta isoform X4 [K03083; EC 2.7.11.26]
  CSNK2A1 (102883511): casein kinase II subunit alpha [K03097; EC 2.7.11.1]
  CSNK2A2 (102893812): casein kinase II subunit alpha' [K03097; EC 2.7.11.1]
  CSNK2B (102884366): casein kinase II subunit beta [K03115]
  TNF (102887632): tumor necrosis factor [K03156]
  EIF2S1 (102884507): eukaryotic translation initiation factor 2 subunit 1 [K03237]
  HSPA1B (102880048): heat shock 70 kDa protein 1B [K03283]
  102880632: heat shock 70 kDa protein 1-like [K03283]
  HSPA8 (102893956): heat shock cognate 71 kDa protein [K03283]
  112469030: heat shock 70 kDa protein 1-like [K03283]
  ND1 (17963481): NADH dehydrogenase subunit 1 [K03878; EC 7.1.1.2]
  ND2 (17963485): NADH dehydrogenase subunit 2 [K03879; EC 7.1.1.2]
  ND3 (17963500): NADH dehydrogenase subunit 3 [K03880; EC 7.1.1.2]
  ND4 (17963503): NADH dehydrogenase subunit 4 [K03881; EC 7.1.1.2]
  ND4L (17963502): NADH dehydrogenase subunit 4L [K03882; EC 7.1.1.2]
  ND5 (17963507): NADH dehydrogenase subunit 5 [K03883; EC 7.1.1.2]
  ND6 (17963508): NADH dehydrogenase subunit 6 [K03884; EC 7.1.1.2]
  NDUFS1 (102885610): NADH-ubiquinone oxidoreductase 75 kDa subunit, mitochondrial [K03934; EC 7.1.1.2]
  NDUFS2 (102896927): NADH dehydrogenase [ubiquinone] iron-sulfur protein 2, mitochondrial [K03935; EC 7.1.1.2]
  NDUFS3 (102883714): NADH dehydrogenase [ubiquinone] iron-sulfur protein 3, mitochondrial [K03936; EC 7.1.1.2]
  NDUFS4 (102897677): NADH dehydrogenase [ubiquinone] iron-sulfur protein 4, mitochondrial [K03937]
  NDUFS5 (102892058): NADH dehydrogenase [ubiquinone] iron-sulfur protein 5 [K03938]
  NDUFS6 (102890175): NADH dehydrogenase [ubiquinone] iron-sulfur protein 6, mitochondrial [K03939]
  NDUFS7 (102878694): NADH dehydrogenase [ubiquinone] iron-sulfur protein 7, mitochondrial [K03940; EC 7.1.1.2]
  NDUFS8 (102887831): NADH dehydrogenase [ubiquinone] iron-sulfur protein 8, mitochondrial isoform X1 [K03941; EC 7.1.1.2]
  NDUFV1 (102888816): NADH dehydrogenase [ubiquinone] flavoprotein 1, mitochondrial [K03942; EC 7.1.1.2]
  NDUFV2 (102889596): NADH dehydrogenase [ubiquinone] flavoprotein 2, mitochondrial [K03943; EC 7.1.1.2]
  102879948: NADH dehydrogenase [ubiquinone] flavoprotein 3, mitochondrial-like [K03944]
  NDUFV3 (102892936): NADH dehydrogenase [ubiquinone] flavoprotein 3, mitochondrial [K03944]
  NDUFA1 (102892221): NADH dehydrogenase [ubiquinone] 1 alpha subcomplex subunit 1 [K03945]
  NDUFA2 (102885537): NADH dehydrogenase [ubiquinone] 1 alpha subcomplex subunit 2 [K03946]
  NDUFA3 (102890295): NADH dehydrogenase [ubiquinone] 1 alpha subcomplex subunit 3 [K03947]
  COXFA4 (102886162): cytochrome c oxidase subunit NDUFA4 [K03948]
  COXFA4L2 (102886729): NADH dehydrogenase [ubiquinone] 1 alpha subcomplex subunit 4-like 2 [K03948]
  NDUFA5 (102879327): NADH dehydrogenase [ubiquinone] 1 alpha subcomplex subunit 5 [K03949]
  NDUFA6 (102887186): NADH dehydrogenase [ubiquinone] 1 alpha subcomplex subunit 6 [K03950]
  NDUFA7 (102890253): NADH dehydrogenase [ubiquinone] 1 alpha subcomplex subunit 7 [K03951]
  NDUFA8 (102891306): NADH dehydrogenase [ubiquinone] 1 alpha subcomplex subunit 8 [K03952]
  NDUFA9 (102891178): NADH dehydrogenase [ubiquinone] 1 alpha subcomplex subunit 9, mitochondrial isoform X1 [K03953]
  NDUFA10 (102884396): NADH dehydrogenase [ubiquinone] 1 alpha subcomplex subunit 10, mitochondrial [K03954]
  NDUFAB1 (102881196): acyl carrier protein, mitochondrial [K03955]
  NDUFA11 (102878443): NADH dehydrogenase [ubiquinone] 1 alpha subcomplex subunit 11 [K03956]
  NDUFB1 (102898813): NADH dehydrogenase [ubiquinone] 1 beta subcomplex subunit 1 [K03957]
  NDUFB2 (102878640): NADH dehydrogenase [ubiquinone] 1 beta subcomplex subunit 2, mitochondrial [K03958]
  NDUFB3 (102897962): NADH dehydrogenase [ubiquinone] 1 beta subcomplex subunit 3 isoform X2 [K03959]
  NDUFB4 (102883875): NADH dehydrogenase [ubiquinone] 1 beta subcomplex subunit 4 [K03960]
  NDUFB5 (102890880): NADH dehydrogenase [ubiquinone] 1 beta subcomplex subunit 5, mitochondrial [K03961]
  NDUFB6 (102880771): NADH dehydrogenase [ubiquinone] 1 beta subcomplex subunit 6 [K03962]
  NDUFB7 (102887611): NADH dehydrogenase [ubiquinone] 1 beta subcomplex subunit 7 [K03963]
  NDUFB8 (102877716): NADH dehydrogenase [ubiquinone] 1 beta subcomplex subunit 8, mitochondrial [K03964]
  NDUFB9 (102895940): NADH dehydrogenase [ubiquinone] 1 beta subcomplex subunit 9 isoform X1 [K03965]
  102882814: NADH dehydrogenase [ubiquinone] 1 beta subcomplex subunit 10 isoform X1 [K03966]
  107195829: NADH dehydrogenase [ubiquinone] 1 beta subcomplex subunit 10-like [K03966]
  NDUFC1 (102884293): NADH dehydrogenase [ubiquinone] 1 subunit C1, mitochondrial [K03967]
  102882038: NADH dehydrogenase [ubiquinone] 1 subunit C2 [K03968]
  C1QA (102888216): complement C1q subcomponent subunit A [K03986]
  C1QB (102887385): complement C1q subcomponent subunit B [K03987]
  C1QC (102887798): complement C1q subcomponent subunit C [K03988]
  C5 (102894162): complement C5 [K03994]
  C6 (102887523): LOW QUALITY PROTEIN: complement component C6 [K03995]
  C7 (102887274): complement component C7 [K03996]
  C8A (102894085): complement component C8 alpha chain [K03997]
  C8B (102894338): complement component C8 beta chain [K03998]
  C8G (102892200): complement component C8 gamma chain isoform X3 [K03999]
  C9 (102890182): complement component C9 [K04000]
  PRKACB (102877853): cAMP-dependent protein kinase catalytic subunit beta isoform X1 [K04345; EC 2.7.11.11]
  PRKACA (102886679): cAMP-dependent protein kinase catalytic subunit alpha [K04345; EC 2.7.11.11]
  PPP3CA (102880029): serine/threonine-protein phosphatase 2B catalytic subunit alpha isoform isoform X1 [K04348; EC 3.1.3.16]
  PPP3CB (102883156): serine/threonine-protein phosphatase 2B catalytic subunit beta isoform isoform X1 [K04348; EC 3.1.3.16]
  PPP3CC (102898473): serine/threonine-protein phosphatase 2B catalytic subunit gamma isoform isoform X1 [K04348; EC 3.1.3.16]
  MAPK3 (102885749): mitogen-activated protein kinase 3 [K04371; EC 2.7.11.24]
  MAPK1 (102895390): mitogen-activated protein kinase 1 [K04371; EC 2.7.11.24]
  ATF4 (102896553): cyclic AMP-dependent transcription factor ATF-4 [K04374]
  IL1A (102892998): interleukin-1 alpha [K04383]
  RAC1 (102897644): ras-related C3 botulinum toxin substrate 1 isoform X1 [K04392]
  CASP9 (102878565): caspase-9 [K04399; EC 3.4.22.62]
  MAPK10 (102885064): mitogen-activated protein kinase 10 isoform X5 [K04440; EC 2.7.11.24]
  MAPK9 (102890689): mitogen-activated protein kinase 9 isoform X1 [K04440; EC 2.7.11.24]
  MAPK8 (102892777): mitogen-activated protein kinase 8 isoform X1 [K04440; EC 2.7.11.24]
  MAPK13 (102877720): mitogen-activated protein kinase 13 [K04441; EC 2.7.11.24]
  MAPK11 (102888602): mitogen-activated protein kinase 11 isoform X1 [K04441; EC 2.7.11.24]
  MAPK12 (102888845): mitogen-activated protein kinase 12 isoform X1 [K04441; EC 2.7.11.24]
  MAPK14 (102895900): mitogen-activated protein kinase 14 isoform X1 [K04441; EC 2.7.11.24]
  ATF2 (102889014): cyclic AMP-dependent transcription factor ATF-2 isoform X1 [K04450]
  DDIT3 (102890557): DNA damage-inducible transcript 3 protein isoform X2 [K04452]
  IL1B (102893238): interleukin-1 beta [K04519]
  SOD1 (102884227): superoxide dismutase [Cu-Zn] [K04565; EC 1.15.1.1]
  102890221: superoxide dismutase [Cu-Zn] [K04565; EC 1.15.1.1]
  112474578: superoxide dismutase [Cu-Zn]-like [K04565; EC 1.15.1.1]
  102894880: caspase 12 [K04741; EC 3.4.22.-]
  CACNA1B (102877847): voltage-dependent N-type calcium channel subunit alpha-1B [K04849]
  CACNA1C (102882682): voltage-dependent L-type calcium channel subunit alpha-1C isoform X2 [K04850]
  CACNA1D (102888351): voltage-dependent L-type calcium channel subunit alpha-1D [K04851]
  CACNA1F (102893611): voltage-dependent L-type calcium channel subunit alpha-1F isoform X1 [K04853]
  CACNA1S (102896136): voltage-dependent L-type calcium channel subunit alpha-1S [K04857]
  ITPR1 (102894982): inositol 1,4,5-trisphosphate receptor type 1 [K04958]
  ITPR2 (102896356): inositol 1,4,5-trisphosphate receptor type 2 isoform X1 [K04959]
  ITPR3 (102881783): inositol 1,4,5-trisphosphate receptor type 3 [K04960]
  RYR1 (102891286): ryanodine receptor 1 [K04961]
  RYR2 (102877858): LOW QUALITY PROTEIN: ryanodine receptor 2 [K04962]
  RYR3 (102887448): ryanodine receptor 3 [K04963]
  GRIN1 (102894415): glutamate receptor ionotropic, NMDA 1 [K05208]
  GRIN2A (102898336): glutamate receptor ionotropic, NMDA 2A [K05209]
  GRIN2B (102882716): glutamate receptor ionotropic, NMDA 2B [K05210]
  GRIN2C (102881285): LOW QUALITY PROTEIN: glutamate receptor ionotropic, NMDA 2C [K05211]
  GRIN2D (102887718): glutamate receptor ionotropic, NMDA 2D [K05212]
  GRIN3A (102895744): glutamate receptor ionotropic, NMDA 3A isoform X2 [K05213]
  GRIN3B (102889943): LOW QUALITY PROTEIN: glutamate receptor ionotropic, NMDA 3B [K05214]
  IL6 (102895746): interleukin-6 [K05405]
  PRNP (102891407): major prion protein [K05634]
  LAMC1 (102885413): laminin subunit gamma-1 [K05635]
  FYN (102896849): tyrosine-protein kinase Fyn isoform X1 [K05703; EC 2.7.10.2]
  VDAC1 (102887036): voltage-dependent anion-selective channel protein 1 [K05862]
  SLC25A4 (102878001): ADP/ATP translocase 1 [K05863]
  102885895: solute carrier family 25 (mitochondrial adenine nucleotide translocator), member 4/5/6/31 [K05863]
  SLC25A6 (102896364): ADP/ATP translocase 3 [K05863]
  SLC25A5 (102896575): ADP/ATP translocase 2 [K05863]
  SLC25A31 (102897294): ADP/ATP translocase 4 [K05863]
  CREB1 (102888198): cyclic AMP-responsive element-binding protein 1 isoform X1 [K05870]
  PRKCD (102888600): protein kinase C delta type [K06068; EC 2.7.11.13]
  PPP3R1 (102894471): calcineurin subunit B type 1 [K06268]
  PPP3R2 (102895490): calcineurin subunit B type 2 [K06268]
  CAV1 (102886570): caveolin-1 isoform X1 [K06278]
  NCAM1 (102883823): neural cell adhesion molecule 1 [K06491]
  NCAM2 (102897910): neural cell adhesion molecule 2 isoform X1 [K06491]
  ADRM1 (102886449): proteasomal ubiquitin receptor ADRM1 isoform X1 [K06691]
  PSMD9 (102878638): 26S proteasome non-ATPase regulatory subunit 9 [K06693]
  102878377: tubulin alpha-1B chain [K07374]
  102878622: tubulin alpha-4A chain [K07374]
  102886332: tubulin alpha-1C chain [K07374]
  102888100: LOW QUALITY PROTEIN: tubulin alpha-1C chain [K07374]
  TUBA8 (102888208): tubulin alpha-8 chain isoform X1 [K07374]
  102888346: LOW QUALITY PROTEIN: tubulin alpha-1B chain [K07374]
  102896769: tubulin alpha-3 chain [K07374]
  TUBB6 (102881699): tubulin beta-6 chain [K07375]
  TUBB (102882060): tubulin beta chain [K07375]
  102884393: LOW QUALITY PROTEIN: tubulin beta-2B chain [K07375]
  102884657: LOW QUALITY PROTEIN: tubulin beta-2A chain [K07375]
  TUBB1 (102885035): tubulin beta-1 chain isoform X2 [K07375]
  102885129: tubulin beta-4B chain [K07375]
  102888291: tubulin beta-2 chain [K07375]
  TUBB4B (102892368): tubulin beta-4B chain [K07375]
  RAC2 (102885507): ras-related C3 botulinum toxin substrate 2 [K07860]
  102885155: cytochrome b-245 light chain [K08009]
  NCF2 (102890554): neutrophil cytosol factor 2 [K08010]
  NCF1 (102886343): neutrophil cytosol factor 1 [K08011]
  NCF4 (102897443): neutrophil cytosolic factor 4 [K08012]
  102879159: cytochrome c [K08738]
  102893036: cytochrome c [K08738]
  EIF2AK3 (102894246): eukaryotic translation initiation factor 2-alpha kinase 3 isoform X1 [K08860; EC 2.7.11.1]
  CREB5 (102884583): cyclic AMP-responsive element-binding protein 5 isoform X1 [K09047]
  CREB3L4 (102878515): cyclic AMP-responsive element-binding protein 3-like protein 4 [K09048]
  CREB3L3 (102879289): cyclic AMP-responsive element-binding protein 3-like protein 3 [K09048]
  CREB3L2 (102882888): cyclic AMP-responsive element-binding protein 3-like protein 2 isoform X1 [K09048]
  CREB3 (102886510): cyclic AMP-responsive element-binding protein 3 isoform X1 [K09048]
  CREB3L1 (102894633): cyclic AMP-responsive element-binding protein 3-like protein 1 isoform X1 [K09048]
  ATF6B (102898128): cyclic AMP-dependent transcription factor ATF-6 beta isoform X3 [K09049]
  EGR1 (102892713): early growth response protein 1 [K09203]
  HSPA5 (102895517): endoplasmic reticulum chaperone BiP [K09490; EC 5.6.1.10]
  STIP1 (102881280): stress-induced-phosphoprotein 1 [K09553]
  PPIF (102895596): peptidyl-prolyl cis-trans isomerase F, mitochondrial [K09565; EC 5.2.1.8]
  KIF5A (102891447): kinesin heavy chain isoform X4 [K10396; EC 5.6.1.3]
  KIF5C (102893034): kinesin heavy chain [K10396; EC 5.6.1.3]
  KIF5B (102894324): kinesin-1 heavy chain [K10396; EC 5.6.1.3]
  KLC2 (102881639): kinesin light chain 2 isoform X2 [K10407]
  KLC1 (102882862): kinesin light chain 1 isoform X1 [K10407]
  KLC3 (102891458): kinesin light chain 3 [K10407]
  KLC4 (102895993): kinesin light chain 4 isoform X1 [K10407]
  SEM1 (102881642): 26S proteasome complex subunit SEM1 [K10881]
  NDUFB11 (102896499): NADH dehydrogenase [ubiquinone] 1 beta subcomplex subunit 11, mitochondrial [K11351]
  NDUFA12 (102884504): NADH dehydrogenase [ubiquinone] 1 alpha subcomplex subunit 12 [K11352]
  NDUFA13 (102891329): NADH dehydrogenase [ubiquinone] 1 alpha subcomplex subunit 13 isoform X1 [K11353]
  CCL5 (102878371): C-C motif chemokine 5 [K12499]
  CAV2 (102887161): caveolin-2 [K12958]
  CAV3 (102879431): caveolin-3 [K12959]
  VDAC2 (102898192): voltage-dependent anion-selective channel protein 2 [K15040]
  VDAC3 (102892527): voltage-dependent anion-selective channel protein 3 isoform X1 [K15041]
  MCU (102896287): calcium uniporter protein, mitochondrial [K20858]
  CYBB (102887189): NADPH oxidase 2 [K21421; EC 1.-.-.-]
